Pyruvate oxidation in Leclercia adecarboxylata USDA-ARS-USMARC-60222

Genome GCF_001518835.1 (Gammaproteobacteria); 7 of 10 orthologous groups present.

- AceF, Pyruvate/2-oxoglutarate dehydrogenase complex, dihydrolipoamide acyltransferase (E2) component (COG0508; EC 2.3.1.12): APT61_RS16100 (WP_032617083.1, 408 aa), APT61_RS18485 (WP_032616564.1, 631 aa)
- PorA, Pyruvate:ferredoxin oxidoreductase or related 2-oxoacid:ferredoxin oxidoreductase, alpha subunit (COG0674; EC 1.2.7.1): APT61_RS09965 (WP_059307763.1, 1174 aa)
- PorB, Pyruvate:ferredoxin oxidoreductase or related 2-oxoacid:ferredoxin oxidoreductase, beta subunit (COG1013; EC 1.2.7.1): APT61_RS09965 (WP_059307763.1, 1174 aa)
- PorG, Pyruvate:ferredoxin oxidoreductase or related 2-oxoacid:ferredoxin oxidoreductase, gamma subunit (COG1014; EC 1.2.7.1): APT61_RS09965 (WP_059307763.1, 1174 aa)
- PflD, Pyruvate-formate lyase (COG1882; EC 2.3.1.54): APT61_RS00645 (WP_032615253.1, 765 aa), APT61_RS02985 (WP_059307123.1, 764 aa), APT61_RS14995 (WP_032617350.1, 760 aa), APT61_RS15580 (WP_059308442.1, 810 aa)
- AceE, Pyruvate dehydrogenase complex, dehydrogenase (E1) component (COG2609; EC 1.2.4.1): APT61_RS18490 (WP_032616563.1, 887 aa)
- PDC1, TPP-dependent 2-oxoacid decarboxylase, includes indolepyruvate decarboxylase (COG3961; EC 4.1.1.1): APT61_RS06465 (WP_032612940.1, 551 aa)
Not found in this genome: AcoB (COG0022), AcoA (COG1071), PorD (COG1144)
